Organism: Setaria italica
Source: PlantRegMap
Method: promoter motif matches that lie in conserved elements or pass the FunTFBS conservation filter

Targets with a functional binding site (FunTFBS) (7):
Seita.9G387400, Seita.3G195200, Seita.9G083300, Seita.2G018200, Seita.2G169500, Seita.3G157300, Seita.3G353000

Targets with a motif in a conserved element (45):
Seita.1G112000, Seita.1G312800, Seita.1G312900, Seita.1G349900, Seita.2G198400, Seita.2G227700, Seita.2G308400, Seita.2G436300, Seita.3G115700, Seita.3G147200, Seita.3G154100, Seita.3G160800, Seita.3G287500, Seita.4G059300, Seita.4G228000, Seita.5G028700, Seita.5G045800, Seita.5G049000, Seita.5G090100, Seita.5G107400, Seita.5G178600, Seita.5G195100, Seita.5G209200, Seita.5G239900, Seita.5G265500,
Seita.5G275500, Seita.5G275600, Seita.5G341000, Seita.5G342000, Seita.5G366900, Seita.5G467500, Seita.6G194600, Seita.6G222800, Seita.7G049700, Seita.7G188300, Seita.7G193100, Seita.7G256300, Seita.9G053700, Seita.9G122100, Seita.9G122200, Seita.9G124800, Seita.9G390300, Seita.9G451200, Seita.9G562100, Seita.J014700

Regulon: Seita.6G206400 targets
